Organism: Periweissella fabalis. Proteins placed by automatic annotation (unreviewed entries).

Sub-pathway: IMP from hypoxanthine
Step 1 of 1: hypoxanthine phosphoribosyltransferase (EC 2.4.2.8). Genes: hpt (HF964_06120, A0A7X6N292)
  GMP + diphosphate = guanine + 5-phospho-alpha-D-ribose 1-diphosphate [RHEA:25424]
  IMP + diphosphate = hypoxanthine + 5-phospho-alpha-D-ribose 1-diphosphate [RHEA:17973]

Pathway: IMP biosynthesis via salvage pathway (purine metabolism) in Periweissella fabalis.
